One subsystem of KBase model GCF_000759535.1, a genome-scale metabolic model of Pseudomonas cremoricolorata: 7 reactions and 6 genes.
The model file names no subsystems; reactions are grouped by the subsystem or pathway that their identifiers have in BiGG, VMH, KEGG or MetaCyc, so a group may be only a fragment of its pathway.

1. 5-methyltetrahydrofolate:NADP+ oxidoreductase, EC 1.5.1.20
   NADP + 5-Methyltetrahydrofolate <-> NADPH + H+ + 5-10-Methylenetetrahydrofolate  (cytosol)
   Genes: LK03_RS18790 and LK03_RS03535

2. 5,10-methylenetetrahydrofolate:NADP+ oxidoreductase, EC 1.5.1.5
   NADP + 5-10-Methylenetetrahydrofolate <-> NADPH + 5-10-Methenyltetrahydrofolate  (cytosol)
   Genes: LK03_RS13000

3. 5,10-Methenyltetrahydrofolate 5-hydrolase(decyclizing), EC 3.5.4.9
   H2O + 5-10-Methenyltetrahydrofolate <-> H+ + 10-Formyltetrahydrofolate  (cytosol)
   Genes: LK03_RS13000

4. 5-methyltetrahydrofolate:NAD+ oxidoreductase, EC 1.5.1.20
   NAD + 5-Methyltetrahydrofolate <-> NADH + H+ + 5-10-Methylenetetrahydrofolate  (cytosol)
   Genes: LK03_RS18790 and LK03_RS03535

5. 5-Formyltetrahydrofolate cyclo-ligase (ADP-forming), EC 6.3.3.2
   ATP + 5-Formyltetrahydrofolate -> ADP + Phosphate + 5-10-Methenyltetrahydrofolate  (cytosol)
   Genes: LK03_RS05185

6. 5,6,7,8-Tetrahydrofolate:NADP+ oxidoreductase, EC 1.5.1.3
   NADP + Tetrahydrofolate <-> NADPH + H+ + Dihydrofolate  (cytosol)
   Genes: LK03_RS09605 or LK03_RS07075

7. Dihydrofolate:NADP+ oxidoreductase, EC 1.5.1.3
   NADP + Dihydrofolate <-> NADPH + H+ + Folate  (cytosol)
   Genes: LK03_RS09605 or LK03_RS07075

Genes: LK03_RS18790, LK03_RS03535, LK03_RS13000, LK03_RS05185, LK03_RS09605, LK03_RS07075

Subsystem: One carbon pool by folate